MapMan bin: Photosynthesis > photophosphorylation > photosystem II > PS-II complex > reaction center complex > component CP43/PsbC
Species: Chenopodium quinoa
Database: MapMan bin assignment (MapMan store resource 546)
Identifier: 1.1.1.2.1.4
Parent bin: Photosynthesis > photophosphorylation > photosystem II > PS-II complex > reaction center complex

Genes assigned to this bin (2):
- aur62039872-ra
- yp_009380126.1
